Organism: Homo sapiens

Predicted complexes listed under this subunit:
GALNT7, [this subunit] [hu.MAP3]

Subunit: SCAMP4